Regulon: Thecc1EG036587 targets
Species: Theobroma cacao
Database: PlantRegMap
Method: promoter scan with the factor's binding motif, no further support

Genes with the motif in their promoter (628):
Thecc1EG024511, Thecc1EG017076, Thecc1EG020687, Thecc1EG034981, Thecc1EG013775, Thecc1EG006012, Thecc1EG046219, Thecc1EG016745, Thecc1EG046147, Thecc1EG017005, Thecc1EG005045, Thecc1EG034044, Thecc1EG000671, Thecc1EG005643, Thecc1EG033771, Thecc1EG026997, Thecc1EG029400, Thecc1EG045441, Thecc1EG016988, Thecc1EG014407, Thecc1EG021135, Thecc1EG035150, Thecc1EG000738, Thecc1EG019808, Thecc1EG006506,
Thecc1EG005034, Thecc1EG002982, Thecc1EG005771, Thecc1EG016158, Thecc1EG007497, Thecc1EG028982, Thecc1EG044364, Thecc1EG021675, Thecc1EG000247, Thecc1EG035718, Thecc1EG016984, Thecc1EG032105, Thecc1EG010371, Thecc1EG002403, Thecc1EG007416, Thecc1EG004200, Thecc1EG026572, Thecc1EG028988, Thecc1EG041319, Thecc1EG025319, Thecc1EG021205, Thecc1EG000739, Thecc1EG034198, Thecc1EG008159, Thecc1EG006639,
Thecc1EG017219, Thecc1EG025509, Thecc1EG034802, Thecc1EG015711, Thecc1EG015093, Thecc1EG029645, Thecc1EG005107, Thecc1EG028083, Thecc1EG036343, Thecc1EG042090, Thecc1EG031482, Thecc1EG030994, Thecc1EG001521, Thecc1EG031819, Thecc1EG012308, Thecc1EG036753, Thecc1EG034220, Thecc1EG025510, Thecc1EG009231, Thecc1EG027772, Thecc1EG031878, Thecc1EG046317, Thecc1EG029070, Thecc1EG035702, Thecc1EG004679,
Thecc1EG042089, Thecc1EG041992, Thecc1EG015599, Thecc1EG003987, Thecc1EG009580, Thecc1EG019319, Thecc1EG019535, Thecc1EG036712, Thecc1EG000740, Thecc1EG000815, Thecc1EG014113, Thecc1EG026385, Thecc1EG040707, Thecc1EG046922, Thecc1EG031841, Thecc1EG019938, Thecc1EG024168, Thecc1EG033020, Thecc1EG009689, Thecc1EG012596, Thecc1EG020453, Thecc1EG016544, Thecc1EG034689, Thecc1EG020214, Thecc1EG020813,
Thecc1EG037418, Thecc1EG032450, Thecc1EG020766, Thecc1EG012555, Thecc1EG000246, Thecc1EG041092, Thecc1EG002775, Thecc1EG029090, Thecc1EG042525, Thecc1EG026681, Thecc1EG037910, Thecc1EG031352, Thecc1EG020842, Thecc1EG026552, Thecc1EG043701, Thecc1EG021210, Thecc1EG016687, Thecc1EG031809, Thecc1EG035557, Thecc1EG015992, Thecc1EG014847, Thecc1EG006006, Thecc1EG042428, Thecc1EG027503, Thecc1EG042510,
Thecc1EG026597, Thecc1EG030460, Thecc1EG034720, Thecc1EG000597, Thecc1EG018028, Thecc1EG030983, Thecc1EG004087, Thecc1EG019918, Thecc1EG032258, Thecc1EG041487, Thecc1EG014723, Thecc1EG021387, Thecc1EG031031, Thecc1EG001231, Thecc1EG042529, Thecc1EG038624, Thecc1EG029844, Thecc1EG011799, Thecc1EG008421, Thecc1EG014547, Thecc1EG027447, Thecc1EG004223, Thecc1EG026312, Thecc1EG019683, Thecc1EG026146,
Thecc1EG001120, Thecc1EG029589, Thecc1EG015921, Thecc1EG005268, Thecc1EG020454, Thecc1EG013851, Thecc1EG000310, Thecc1EG043209, Thecc1EG034161, Thecc1EG005934, Thecc1EG046286, Thecc1EG005433, Thecc1EG025275, Thecc1EG036772, Thecc1EG011379, Thecc1EG022446, Thecc1EG038014, Thecc1EG036567, Thecc1EG016821, Thecc1EG041991, Thecc1EG005477, Thecc1EG003776, Thecc1EG029343, Thecc1EG024921, Thecc1EG031774,
Thecc1EG038004, Thecc1EG044240, Thecc1EG004444, Thecc1EG042508, Thecc1EG027375, Thecc1EG005287, Thecc1EG010879, Thecc1EG004634, Thecc1EG030406, Thecc1EG034620, Thecc1EG000103, Thecc1EG022457, Thecc1EG032402, Thecc1EG015858, Thecc1EG038943, Thecc1EG045336, Thecc1EG019990, Thecc1EG014548, Thecc1EG045522, Thecc1EG010118, Thecc1EG022186, Thecc1EG004373, Thecc1EG031766, Thecc1EG010670, Thecc1EG004652,
Thecc1EG040898, Thecc1EG014673, Thecc1EG039292, Thecc1EG015152, Thecc1EG001243, Thecc1EG011366, Thecc1EG000293, Thecc1EG034191, Thecc1EG004012, Thecc1EG007932, Thecc1EG046776, Thecc1EG021814, Thecc1EG014681, Thecc1EG006195, Thecc1EG003641, Thecc1EG007818, Thecc1EG016384, Thecc1EG022043, Thecc1EG026333, Thecc1EG015153, Thecc1EG043568, Thecc1EG029333, Thecc1EG033889, Thecc1EG001386, Thecc1EG036028,
Thecc1EG042734, Thecc1EG007595, Thecc1EG027192, Thecc1EG007764, Thecc1EG000872, Thecc1EG000261, Thecc1EG011486, Thecc1EG038088, Thecc1EG007179, Thecc1EG036038, Thecc1EG041507, Thecc1EG046802, Thecc1EG002324, Thecc1EG026145, Thecc1EG032285, Thecc1EG000769, Thecc1EG012524, Thecc1EG035202, Thecc1EG000558, Thecc1EG013939, Thecc1EG013376, Thecc1EG045151, Thecc1EG041673, Thecc1EG011493, Thecc1EG044747,
Thecc1EG001216, Thecc1EG026553, Thecc1EG036344, Thecc1EG015485, Thecc1EG019679, Thecc1EG036040, Thecc1EG006838, Thecc1EG007684, Thecc1EG031075, Thecc1EG021052, Thecc1EG034536, Thecc1EG031489, Thecc1EG014348, Thecc1EG021558, Thecc1EG042058, Thecc1EG000635, Thecc1EG039980, Thecc1EG011727, Thecc1EG026958, Thecc1EG041829, Thecc1EG022183, Thecc1EG043293, Thecc1EG006014, Thecc1EG016632, Thecc1EG042264,
Thecc1EG003849, Thecc1EG006836, Thecc1EG025889, Thecc1EG034780, Thecc1EG015700, Thecc1EG001655, Thecc1EG011621, Thecc1EG042873, Thecc1EG018081, Thecc1EG017062, Thecc1EG043275, Thecc1EG041805, Thecc1EG029202, Thecc1EG020889, Thecc1EG035072, Thecc1EG005359, Thecc1EG016525, Thecc1EG022427, Thecc1EG007067, Thecc1EG028874, Thecc1EG029234, Thecc1EG000106, Thecc1EG001856, Thecc1EG043331, Thecc1EG029341,
Thecc1EG041058, Thecc1EG014924, Thecc1EG031303, Thecc1EG030692, Thecc1EG030583, Thecc1EG044844, Thecc1EG005666, Thecc1EG004032, Thecc1EG000672, Thecc1EG025201, Thecc1EG007107, Thecc1EG011341, Thecc1EG002695, Thecc1EG020188, Thecc1EG020303, Thecc1EG044405, Thecc1EG032572, Thecc1EG005203, Thecc1EG042399, Thecc1EG021185, Thecc1EG000107, Thecc1EG022023, Thecc1EG034514, Thecc1EG035180, Thecc1EG025137,
Thecc1EG027816, Thecc1EG004494, Thecc1EG001595, Thecc1EG030694, Thecc1EG011716, Thecc1EG044426, Thecc1EG030779, Thecc1EG003262, Thecc1EG008635, Thecc1EG011082, Thecc1EG031335, Thecc1EG010144, Thecc1EG011888, Thecc1EG016932, Thecc1EG020688, Thecc1EG028876, Thecc1EG029581, Thecc1EG021959, Thecc1EG005102, Thecc1EG001925, Thecc1EG008614, Thecc1EG010488, Thecc1EG022373, Thecc1EG016033, Thecc1EG041755,
Thecc1EG035295, Thecc1EG008228, Thecc1EG033888, Thecc1EG006296, Thecc1EG032429, Thecc1EG020686, Thecc1EG006819, Thecc1EG021326, Thecc1EG034669, Thecc1EG030665, Thecc1EG000367, Thecc1EG041169, Thecc1EG016830, Thecc1EG025245, Thecc1EG041126, Thecc1EG045319, Thecc1EG030293, Thecc1EG020568, Thecc1EG015159, Thecc1EG016987, Thecc1EG011479, Thecc1EG033902, Thecc1EG042288, Thecc1EG039403, Thecc1EG007158,
Thecc1EG021566, Thecc1EG027952, Thecc1EG005165, Thecc1EG019922, Thecc1EG038446, Thecc1EG034518, Thecc1EG046870, Thecc1EG036769, Thecc1EG021681, Thecc1EG015953, Thecc1EG045324, Thecc1EG005532, Thecc1EG030728, Thecc1EG042177, Thecc1EG020781, Thecc1EG005774, Thecc1EG004899, Thecc1EG001819, Thecc1EG004431, Thecc1EG015785, Thecc1EG040462, Thecc1EG047025, Thecc1EG026313, Thecc1EG029317, Thecc1EG022085,
Thecc1EG031997, Thecc1EG017564, Thecc1EG026042, Thecc1EG001730, Thecc1EG029398, Thecc1EG020196, Thecc1EG045494, Thecc1EG034702, Thecc1EG031124, Thecc1EG031709, Thecc1EG015743, Thecc1EG004140, Thecc1EG013003, Thecc1EG019691, Thecc1EG041815, Thecc1EG026787, Thecc1EG036862, Thecc1EG006422, Thecc1EG035408, Thecc1EG035027, Thecc1EG034538, Thecc1EG016670, Thecc1EG000884, Thecc1EG037911, Thecc1EG000699,
Thecc1EG033795, Thecc1EG011440, Thecc1EG046023, Thecc1EG027824, Thecc1EG010937, Thecc1EG018258, Thecc1EG010938, Thecc1EG021430, Thecc1EG027791, Thecc1EG034849, Thecc1EG007625, Thecc1EG020824, Thecc1EG034454, Thecc1EG010305, Thecc1EG011120, Thecc1EG022703, Thecc1EG013099, Thecc1EG012825, Thecc1EG045935, Thecc1EG016216, Thecc1EG014870, Thecc1EG011848, Thecc1EG005032, Thecc1EG004783, Thecc1EG038159,
Thecc1EG029430, Thecc1EG030542, Thecc1EG014434, Thecc1EG030032, Thecc1EG031351, Thecc1EG015701, Thecc1EG005251, Thecc1EG012788, Thecc1EG016149, Thecc1EG017073, Thecc1EG021011, Thecc1EG033582, Thecc1EG045493, Thecc1EG008229, Thecc1EG019591, Thecc1EG008796, Thecc1EG040335, Thecc1EG014381, Thecc1EG028405, Thecc1EG029994, Thecc1EG041532, Thecc1EG005757, Thecc1EG016535, Thecc1EG021979, Thecc1EG010885,
Thecc1EG030546, Thecc1EG022193, Thecc1EG005410, Thecc1EG006174, Thecc1EG034774, Thecc1EG006857, Thecc1EG017472, Thecc1EG006989, Thecc1EG045507, Thecc1EG002784, Thecc1EG017221, Thecc1EG016534, Thecc1EG010512, Thecc1EG016876, Thecc1EG000149, Thecc1EG020988, Thecc1EG021638, Thecc1EG003239, Thecc1EG030398, Thecc1EG002172, Thecc1EG017063, Thecc1EG020505, Thecc1EG023487, Thecc1EG037072, Thecc1EG021792,
Thecc1EG012806, Thecc1EG008278, Thecc1EG007109, Thecc1EG020518, Thecc1EG031904, Thecc1EG032404, Thecc1EG036337, Thecc1EG035057, Thecc1EG046421, Thecc1EG001169, Thecc1EG006253, Thecc1EG035462, Thecc1EG022096, Thecc1EG042084, Thecc1EG006325, Thecc1EG010511, Thecc1EG039611, Thecc1EG042522, Thecc1EG036999, Thecc1EG010884, Thecc1EG020827, Thecc1EG019222, Thecc1EG034046, Thecc1EG004119, Thecc1EG012600,
Thecc1EG038825, Thecc1EG015359, Thecc1EG006892, Thecc1EG042674, Thecc1EG017117, Thecc1EG025274, Thecc1EG041692, Thecc1EG001677, Thecc1EG012585, Thecc1EG031369, Thecc1EG042446, Thecc1EG029500, Thecc1EG042924, Thecc1EG005244, Thecc1EG011146, Thecc1EG021479, Thecc1EG005746, Thecc1EG022011, Thecc1EG026893, Thecc1EG030214, Thecc1EG011787, Thecc1EG011465, Thecc1EG026423, Thecc1EG042487, Thecc1EG024822,
Thecc1EG020701, Thecc1EG019919, Thecc1EG044358, Thecc1EG015499, Thecc1EG021051, Thecc1EG000583, Thecc1EG008853, Thecc1EG016423, Thecc1EG015398, Thecc1EG032502, Thecc1EG029864, Thecc1EG007165, Thecc1EG016630, Thecc1EG026764, Thecc1EG035981, Thecc1EG035189, Thecc1EG007594, Thecc1EG014775, Thecc1EG000030, Thecc1EG021399, Thecc1EG041350, Thecc1EG021604, Thecc1EG002143, Thecc1EG014655, Thecc1EG004548,
Thecc1EG025511, Thecc1EG040559, Thecc1EG036726, Thecc1EG029434, Thecc1EG000241, Thecc1EG035026, Thecc1EG044951, Thecc1EG002214, Thecc1EG012187, Thecc1EG031579, Thecc1EG014396, Thecc1EG016999, Thecc1EG005514, Thecc1EG007966, Thecc1EG040721, Thecc1EG044476, Thecc1EG042826, Thecc1EG011916, Thecc1EG024016, Thecc1EG033550, Thecc1EG027607, Thecc1EG041286, Thecc1EG029761, Thecc1EG008841, Thecc1EG029595,
Thecc1EG014735, Thecc1EG024468, Thecc1EG017248, Thecc1EG024509, Thecc1EG020202, Thecc1EG026298, Thecc1EG004717, Thecc1EG011767, Thecc1EG029241, Thecc1EG041674, Thecc1EG029798, Thecc1EG013931, Thecc1EG021682, Thecc1EG026922, Thecc1EG020399, Thecc1EG000372, Thecc1EG026028, Thecc1EG038588, Thecc1EG025938, Thecc1EG011635, Thecc1EG036629, Thecc1EG036199, Thecc1EG036926, Thecc1EG018518, Thecc1EG035145,
Thecc1EG029643, Thecc1EG016503, Thecc1EG020506
